MapMan bin: Photosynthesis > photophosphorylation > photosystem II > assembly > stabilizing factor (Psb33)
Species: Brachypodium distachyon
Database: MapMan bin assignment (PLAZA 5.0)
Identifier: 1.1.1.3.13
Parent bin: Photosynthesis > photophosphorylation > photosystem II > assembly

Genes assigned to this bin (1):
- LOC100824335 (uncharacterized LOC100824335)
